Guanine degradation in Gluconobacter oxydans 621H

Class: Purine metabolism. Proteins placed by automatic annotation (unreviewed entries).

Sub-pathway: xanthine from guanine
Step 1 of 1: guanine deaminase (EC 3.5.4.3). Genes: GOX0898 (Q5FSH6)
  guanine + H2O + H(+) = xanthine + NH4(+) [RHEA:14665]
